A KEGG organism pathway
Organism: Trichechus manatus latirostris (Florida manatee) (Eukaryotes > Animals > Mammals > other Eutheria)
The steps and any description are KEGG's general ones. This genome's genes are matched to them by orthology.

## Genes
* NEU1 (101359257): sialidase-1 [K01186; EC 3.2.1.18]
* MAN2C1 (101361597): alpha-mannosidase 2C1 isoform X1 [K01191; EC 3.2.1.24]
* MANBA (101358324): beta-mannosidase [K01192; EC 3.2.1.25]
* GBA1 (101352490): glucosylceramidase [K01201; EC 3.2.1.45]
* ENGASE (101346385): mannosyl-glycoprotein endo-beta-N-acetylglucosaminidase [K01227; EC 3.2.1.96]
* AGA (101359772): N4-(beta-N-acetylglucosaminyl)-L-asparaginase [K01444; EC 3.5.1.26]
* GLB1 (101344867): beta-galactosidase [K12309; EC 3.2.1.23]
* MAN2B2 (101343625): epididymis-specific alpha-mannosidase [K12312; EC 3.2.1.24]
* NEU4 (101352311): sialidase-4 [K12357; EC 3.2.1.18]
* NEU2 (101357179): sialidase-2 [K12357; EC 3.2.1.18]
* HEXD (101357960): hexosaminidase [K14459; EC 3.2.1.52]
* GBA2 (101352347): non-lysosomal glucosylceramidase [K17108; EC 3.2.1.45]

Name of this pathway: Other glycan degradation - Trichechus manatus latirostris (Florida manatee)
KEGG pathway tmu00511
Class: Metabolism > Glycan biosynthesis and metabolism
